Flavobacterium_frigidarium_A8_bc54__testmultiplegenomes.RAST.fbamodel (TheMEMOLab/SalmonMicrobialGenomeAtlas_SMGA): Glycerophospholipid metabolism
Organism: Flavobacterium frigidarium
5 reactions and 8 genes.
The model file names no subsystems; reactions are grouped by the subsystem or pathway that their identifiers have in BiGG, VMH, KEGG or MetaCyc, so a group may be only a fragment of its pathway.

- H2O + Glycerophosphocholine -> H+ + Glycerol-3-phosphate + Choline in the cytosol_0. sn-Glycero-3-phosphocholine glycerophosphohydrolase (EC 3.1.4.2, 3.1.4.46), encoded by Flavobacterium_frigidarium_A8_bc54__testmultiplegenomes.RAST.CDS.1897 or Flavobacterium_frigidarium_A8_bc54__testmultiplegenomes.RAST.CDS.4321 or Flavobacterium_frigidarium_A8_bc54__testmultiplegenomes.RAST.CDS.4322 or Flavobacterium_frigidarium_A8_bc54__testmultiplegenomes.RAST.CDS.45 or Flavobacterium_frigidarium_A8_bc54__testmultiplegenomes.RAST.CDS.4323 or Flavobacterium_frigidarium_A8_bc54__testmultiplegenomes.RAST.CDS.1426.
- NADP + Glycerol-3-phosphate <-> NADPH + H+ + Glycerone-phosphate in the cytosol_0. sn-Glycerol-3-phosphate:NADP+ 2-oxidoreductase (EC 1.1.1.94), encoded by Flavobacterium_frigidarium_A8_bc54__testmultiplegenomes.RAST.CDS.765.
- NAD + Glycerol-3-phosphate <-> NADH + H+ + Glycerone-phosphate in the cytosol_0. sn-Glycerol-3-phosphate:NAD+ 2-oxidoreductase (EC 1.1.1.8, 1.1.1.94), encoded by Flavobacterium_frigidarium_A8_bc54__testmultiplegenomes.RAST.CDS.765.
- CTP + Glycerol-3-phosphate -> PPi + CDPglycerol in the cytosol_0. CTP:sn-glycerol-3-phosphate cytidylyltransferase (EC 2.7.7.39), encoded by Flavobacterium_frigidarium_A8_bc54__testmultiplegenomes.RAST.CDS.2841.
- H2O + Glycerophosphoethanolamine -> H+ + Glycerol-3-phosphate + Aminoethanol in the cytosol_0. sn-Glycero-3-phosphoethanolamine glycerophosphohydrolase (EC 3.1.4.2, 3.1.4.46), encoded by Flavobacterium_frigidarium_A8_bc54__testmultiplegenomes.RAST.CDS.1426 or Flavobacterium_frigidarium_A8_bc54__testmultiplegenomes.RAST.CDS.45 or Flavobacterium_frigidarium_A8_bc54__testmultiplegenomes.RAST.CDS.4323 or Flavobacterium_frigidarium_A8_bc54__testmultiplegenomes.RAST.CDS.4321 or Flavobacterium_frigidarium_A8_bc54__testmultiplegenomes.RAST.CDS.4322 or Flavobacterium_frigidarium_A8_bc54__testmultiplegenomes.RAST.CDS.1897.

Genes: Flavobacterium_frigidarium_A8_bc54__testmultiplegenomes.RAST.CDS.765, Flavobacterium_frigidarium_A8_bc54__testmultiplegenomes.RAST.CDS.1897, Flavobacterium_frigidarium_A8_bc54__testmultiplegenomes.RAST.CDS.4321, Flavobacterium_frigidarium_A8_bc54__testmultiplegenomes.RAST.CDS.4322, Flavobacterium_frigidarium_A8_bc54__testmultiplegenomes.RAST.CDS.45, Flavobacterium_frigidarium_A8_bc54__testmultiplegenomes.RAST.CDS.4323, Flavobacterium_frigidarium_A8_bc54__testmultiplegenomes.RAST.CDS.1426, Flavobacterium_frigidarium_A8_bc54__testmultiplegenomes.RAST.CDS.2841